EMBL GEMs Brevibacterium album DSM 18261, a genome-scale metabolic model of Brevibacterium album DSM 18261: subsystems with one or two reactions
The model file names no subsystems; reactions are grouped by the subsystem or pathway that their identifiers have in BiGG, VMH, KEGG or MetaCyc, so a group may be only a fragment of its pathway.

Benzoate degradation
- Coenzyme A + 3-Oxoadipyl-CoA → Acetyl-CoA + Succinyl-CoA in the cytosol. 3-oxoadipyl-CoA thiolase (EC 2.3.1.174), encoded by WP_029088410.1 or WP_029089550.1.

Urea cycle and metabolism of amino groups
- 4-Aminobutanal + H2O + Nicotinamide adenine dinucleotide phosphate → 4-Aminobutanoate + 2 H+ + Nicotinamide adenine dinucleotide phosphate - reduced in the cytosol. 4-Aminobutyraldehyde:NAD+ oxidoreductase (EC 1.2.1.3), encoded by WP_029087987.1.

Tyrosine metabolism
- H2O + Nicotinamide adenine dinucleotide + 2-Hydroxy-5-carboxymethylmuconate-Semialdehyde → 2 H+ + Nicotinamide adenine dinucleotide - reduced + 5-Carboxymethyl-2-hydroxymuconate in the cytosol. 4 carboxy 2 hydroxymuconate 6 semialdehyde dehydrogenase (EC 1.2.1.60), no gene assigned.
- 2-Hydroxyhepta-2-4-dienedioate ⇌ 2-Oxohept-3-ene-1,7-dioate in the cytosol. 2-hydroxyhepta-2,4-diene-1,7-dioate isomerase, encoded by WP_029089311.1 or WP_029089977.1.

Aminosugars metabolism
- N-Acetyl-D-glucosamine 6-phosphate ⇌ N-Acetyl-D-glucosamine 1-phosphate in the cytosol. Phosphoacetylglucosamine mutase (EC 5.4.2.3), encoded by WP_029088059.1.

Pyruvate Met
- Acetyl phosphate + H2O → Acetate + H+ + Phosphate in the cytosol. Acylphosphatase (2) (EC 3.6.1.7), encoded by WP_035280135.1.

Nucleotide Metabolism
- AMP + Inorganic triphosphate ⇌ ADP + Diphosphate in the cytosol. Adenylate kinase (Inorganic triphosphate) (EC 2.7.4.3), encoded by WP_029090244.1.
- ATP + Ammonium + UTP → ADP + CTP + 2 H+ + Phosphate in the cytosol. CTP synthase  NH3 (EC 6.3.4.2), encoded by WP_051298006.1.

IMP Biosynthesis
- 5-amino-1-(5-phospho-D-ribosyl)imidazole + CO2 ⇌ 5-amino-1-(5-phospho-D-ribosyl)imidazole-4-carboxylate + H+ in the cytosol. Phosphoribosylaminoimidazole carboxylase (EC 4.1.1.21), encoded by WP_029089639.1 and WP_035281742.1.

Glycerolipid metabolism
- D-Glyceraldehyde + H+ + Nicotinamide adenine dinucleotide phosphate - reduced → Glycerol + Nicotinamide adenine dinucleotide phosphate in the cytosol. Alcohol dehydrogenase  glycerol  NADP (EC 1.1.1.72), encoded by WP_084499935.1.
- D-Glyceraldehyde + H2O + Nicotinamide adenine dinucleotide → (R)-Glycerate + 2 H+ + Nicotinamide adenine dinucleotide - reduced in the cytosol. D-Glyceraldehyde dehydrogenase (EC 1.2.1.3), encoded by WP_029087987.1 or WP_035280231.1 or WP_051297973.1.

Purine metabolism
- Allantoin [extracellular space] + H+ [extracellular space] ⇌ Allantoin [cytosol] + H+ [cytosol]. Allantoin transport in via proton symport, no gene assigned.
- ATP + IDP → ADP + ITP in the cytosol. Nucleoside diphosphate kinase  ATPIDP (EC 2.7.4.6), encoded by WP_029088802.1.

Ubiquinone Biosynthesis
- 2-Demethylmenaquinone 8 + S-Adenosyl-L-methionine + H+ → S-Adenosyl-L-homocysteine + Menaquinol 8 in the cytosol. S-adenosylmethione:2-demthylmenaquinone methyltransferase (menaquinone 8), encoded by WP_029090296.1.

beta-Alanine metabolism
- Beta-Alanine + Pyruvate ⇌ L-Alanine + Malonate semialdehyde in the cytosol. B alanine pyruvate aminotransferase (EC 2.6.1.18), no gene assigned.

Glycine, serine and threonine metabolism
- Betaine aldehyde + H2O + Nicotinamide adenine dinucleotide → Glycine betaine + 2 H+ + Nicotinamide adenine dinucleotide - reduced in the cytosol. Betaine-aldehyde dehydrogenase (EC 1.2.1.8), encoded by WP_029088346.1 or WP_029089822.1 or WP_035280718.1 or WP_051297973.1.
- Glycine + H+ + Lipoylprotein → CO2 + S Aminomethyldihydrolipoylprotein in the cytosol. Glycine-cleavage complex (EC 1.4.4.2), encoded by WP_084500061.1.

Alternate Carbon and Nitrogen source, Amines and Polyamines Metabolism
- Betaine aldehyde + H2O + Nicotinamide adenine dinucleotide phosphate → Glycine betaine + 2 H+ + Nicotinamide adenine dinucleotide phosphate - reduced in the cytosol. Betaine-aldehyde dehydrogenase (EC 1.2.1.8), encoded by WP_029088346.1 or WP_029089822.1 or WP_035280718.1 or WP_051297973.1.

Other Amino Acid Metabolism
- Choline + Nicotinamide adenine dinucleotide → Betaine aldehyde + H+ + Nicotinamide adenine dinucleotide - reduced in the cytosol. Choline dehydrogenase (EC 1.1.1.1), encoded by WP_029089821.1.

Fatty Acid Metabolism
- H+ + Nicotinamide adenine dinucleotide phosphate - reduced + O2 + Palmitoyl-CoA (n-C16:0CoA) → 2 H2O + Hexadecenoyl-CoA (n-C16:1CoA) + Nicotinamide adenine dinucleotide phosphate in the cytosol. Palmitoyl CoA desaturase  n C160CoA   n C161CoA (EC 1.14.19.1), encoded by WP_084499654.1.
- Dodecanoate (n-C12:0) + 3 H+ + Malonyl-CoA + 2 Nicotinamide adenine dinucleotide phosphate - reduced → CO2 + Coenzyme A + H2O + 2 Nicotinamide adenine dinucleotide phosphate + Tetradecanoate (n-C14:0) in the cytosol. Fatty acid synthase  n C140 (EC 2.3.1.85), encoded by WP_029088634.1.

Folate biosynthesis
- Dihydroneopterin → Glycolaldehyde + 2 Amino 4 hydroxy 6 hydroxymethyl 7 8 dihydropteridine in the cytosol. Dihydroneopterin aldolase, encoded by WP_029090358.1.

UTP/CTP de novo Synthesis
- (S)-Dihydroorotate + Menaquinone 6 ⇌ Orotate + Menaquinol 6 in the cytosol. DHORD3 (EC 1.3.3.1), encoded by WP_029088553.1.

Pyrimidine catabolism
- 5,6-dihydrouracil + H2O → H+ + N-Carbamoyl-beta-alanine in the cytosol. Dihydropyrimidinase (5,6-dihydrouracil) (EC 3.5.2.2), no gene assigned.
- 2 H+ + H2O + N-Carbamoyl-beta-alanine → Beta-Alanine + CO2 + Ammonium in the cytosol. B-ureidopropionase (EC 3.5.1.6), encoded by WP_084499968.1.

One carbon pool by folate
- 5,6,7,8-Tetrahydrofolate + S Aminomethyldihydrolipoylprotein → 5,10-Methylenetetrahydrofolate + Ammonium + Dihydrolipolprotein in the cytosol. Glycine cleavage complex (EC 2.1.2.10), encoded by WP_029089515.1 or WP_051297343.1.

Galactose metabolism
- H2O + Tryptophanyl-beta-D-glucuronide → D-Glucuronate + H+ + L-Tryptophan in the cytosol. Beta-glucuronidase (tryptophanyl), no gene assigned.
- L-Tryptophan + UDP-D-glucuronate ⇌ UDP + Tryptophanyl-beta-D-glucuronide in the cytosol. Glucuronosyltransferase (tryptophanyl), no gene assigned.

Putative Transporters
- D-Glucarate [extracellular space] + H+ [extracellular space] ⇌ D-Glucarate [cytosol] + H+ [cytosol]. D-glucarate transport via proton symport, reversible, no gene assigned.

Glyoxylate and dicarboxylate metabolism
- Glycolate + O2 → Glyoxylate + Hydrogen peroxide in the cytosol. Glycolate oxidase (EC 1.1.3.15), encoded by WP_029089900.1.
- Glyoxylate + H2O + Nicotinamide adenine dinucleotide → 2 H+ + Nicotinamide adenine dinucleotide - reduced + Oxalate in the cytosol. Glyoxylate oxidase, encoded by WP_029087987.1 or WP_035280231.1 or WP_051297973.1.

Calvin cycle/Pentose phosphate pathway
- (R)-S-Lactoylglutathione ⇌ Reduced glutathione + Methylglyoxal in the cytosol. Glyoxalase I; Ni-dependent (EC 4.4.1.5), no gene assigned.

Terpenoid backbone biosynthesis
- Hydroxymethylglutaryl CoA → Acetoacetate + Acetyl-CoA in the cytosol. Hydroxymethylglutaryl-CoA lyase (EC 4.1.3.4), encoded by WP_035282315.1 or WP_084500200.1.

Central Metabolism
- Butanoyl-CoA ⇌ Isobutyryl-CoA in the cytosol. Isobutyryl-CoA mutase (EC 5.4.99.13), no gene assigned.
- Acetoacetate + Succinyl-CoA → Acetoacetyl-CoA + Succinate in the cytosol. 3-oxoacid CoA-transferase (Succinyl-CoA: acetoacetate) (EC 2.8.3.5), encoded by WP_029089631.1 or (WP_029089631.1 and WP_029089632.1).

Channel-type facilitator
- Potassium [cytosol] + H+ [extracellular space] → H+ [cytosol] + Potassium [extracellular space]. Potassium transport out via proton antiport, encoded by WP_029088465.1 or WP_035280229.1 or WP_051297441.1 or WP_084499585.1.

Respiratory chain
- D-Lactate + Menaquinone 6 → Pyruvate + Menaquinol 6 in the cytosol. LDH D1, encoded by WP_035281965.1.

Photosynthesis
- H+ + Nicotinamide adenine dinucleotide phosphate - reduced + 0.5 O2 → H2O + Nicotinamide adenine dinucleotide phosphate in the cytosol. Mehler reaction (EC 1.6.3.2), encoded by WP_051298213.1.

Inositol phosphate metabolism
- D-Glucose 6-phosphate → 1D-myo-Inositol 1-phosphate in the cytosol. Myo Inositol 1 phosphate synthase (EC 5.5.1.4), encoded by WP_029088876.1 or WP_029089601.1 or WP_084500178.1.

1 2 Propanediol Catabolism
- Coenzyme A + Nicotinamide adenine dinucleotide + Propanal ⇌ H+ + Nicotinamide adenine dinucleotide - reduced + Propanoyl-CoA in the cytosol. Methylmalonate-semialdehyde dehydrogenase (propanol) (EC 1.2.1.87), encoded by WP_029089797.1.

Inositol Metabolism
- Coenzyme A + Malonate semialdehyde + Nicotinamide adenine dinucleotide → Acetyl-CoA + CO2 + Nicotinamide adenine dinucleotide - reduced in the cytosol. Methylmalonate-semialdehyde dehydrogenase (malonic semialdehyde) (EC 1.2.1.27), encoded by WP_029089797.1.

Energy Metabolism
- Flavin adenine dinucleotide reduced + 2 Nicotinamide adenine dinucleotide + Ferredoxin (reduced form 4:2) ⇌ Flavin adenine dinucleotide oxidized + 2 Nicotinamide adenine dinucleotide - reduced + Ferredoxin (oxidized form 4:2) in the cytosol. NAD:FAD oxidoreductase, encoded by WP_029088412.1 and WP_029088413.1.
- Flavin adenine dinucleotide reduced + Ubiquinone → Flavin adenine dinucleotide oxidized + Ubiquinol in the cytosol. Succinate dehydrogenase cytochrome b, encoded by WP_035281363.1.

Nicotinate and nicotinamide metabolism
- H+ + Nicotinate + 5-Phospho-alpha-D-ribose 1-diphosphate → Nicotinate D-ribonucleotide + Diphosphate in the cytosol. NAPRTase (EC 2.4.2.11), encoded by WP_029089568.1.

Other
- H+ + Ammonia ⇌ Ammonium in the cytosol. Ammomnium proton dissociation, spontaneous (no gene).

Biomass and maintenance functions
- ATP + H2O → ADP + H+ + Phosphate in the cytosol. Nucleoside-triphosphatase (ATP) (EC 3.6.4.9), encoded by WP_029088248.1 or WP_029088870.1 or WP_035281163.1.
- ATP + H2O → ADP + H+ + Phosphate in the cytosol. ATP maintenance requirement (EC 3.6.1.15, 3.6.1.3, 3.6.1.5), spontaneous (no gene).

Gluconeogenesis
- H+ + Pyruvate + Lipoamide → CO2 + S-Acetyldihydrolipoamide in the cytosol. Pyruvate dehydrogenase (lipoamide) (EC 1.2.4.1), encoded by WP_084499932.1 or (WP_029088530.1 and WP_035280620.1).
- Coenzyme A + S-Acetyldihydrolipoamide ⇌ Acetyl-CoA + Dihydrolipoamide in the cytosol. Pyruvate dehydrogenase (dihydrolipoamide) reversible (EC 2.3.1.12), no gene assigned.

Respiration
- ATP + Diphosphate → ADP + Inorganic triphosphate in the cytosol. Polyphosphate kinase, encoded by WP_084499516.1 or WP_084499795.1.
- ATP + Phosphate → ADP + Diphosphate in the cytosol. Polyphosphate kinase, encoded by WP_084499795.1.

CoA Biosynthesis
- D-4'-Phosphopantothenate + ATP + L-Cysteine → N-((R)-4-Phosphopantothenoyl)-L-cysteine + AMP + H+ + Diphosphate in the cytosol. 4'-Phosphopantothenate:L-cysteine ligase (EC 6.3.2.5), encoded by WP_029089104.1.

Vitamin B6 metabolism
- O2 + Pyridoxine → Hydrogen peroxide + Pyridoxal in the cytosol. Pyridoxine oxidase (EC 1.4.3.5), encoded by WP_084499493.1.

Pyridoxine Metabolism
- 2 Hydrogen peroxide + Pyridoxamine → 2 H2O + Ammonium + 0.5 O2 + Pyridoxal in the cytosol. Pyridoxal oxidase (EC 1.4.3.5), encoded by WP_084499493.1.

Fructose and mannose metabolism
- Nicotinamide adenine dinucleotide + D-Sorbitol → D-Fructose + H+ + Nicotinamide adenine dinucleotide - reduced in the cytosol. D sorbitol dehydrogenase  D fructose producing (EC 1.1.1.15), encoded by WP_029089337.1.

Secondary transporters
- H+ [extracellular space] + D-Sorbitol [extracellular space] → H+ [cytosol] + D-Sorbitol [cytosol]. D sorbitol transport in via proton symport, no gene assigned.

Cofactor Metabolism
- Isochorismate + Succinic semialdehyde → 2-Succinyl-6-hydroxy-2,4-cyclohexadiene-1-carboxylate + Pyruvate in the cytosol. SHCHCS, encoded by WP_084500345.1.

Alanine, aspartate and glutamate metabolism
- Pyruvate + L-Serine ⇌ L-Alanine + Hydroxypyruvate in the cytosol. Serine-pyruvate aminotransferase (EC 2.6.1.51), encoded by WP_029089009.1.

Oxidoreduction of electron transfer metabolites
- H+ + Nicotinamide adenine dinucleotide phosphate - reduced + Succinyl-CoA ⇌ Coenzyme A + Nicotinamide adenine dinucleotide phosphate + Succinic semialdehyde in the cytosol. Succinyl-coA reductase (NADPH) (EC 1.2.1.76), encoded by WP_029088167.1.

Aromatic Compound degradation
- 4 H+ + Succinyl-CoA + Benzoate ⇌ Succinate + Benzoyl-CoA in the cytosol. Succinyl:benzoate CoA transferase, encoded by WP_029089624.1.
- 4-Hydroxybenzoate + Succinyl-CoA ⇌ Succinate + 4 hydroxybenoyl CoA in the cytosol. Succinyl:4-hydroxybenzoate CoA transferase, encoded by WP_029089624.1.

SUCC transport
- ATP [cytosol] + H2O [cytosol] + Succinate [extracellular space] → ADP [cytosol] + H+ [cytosol] + Phosphate [cytosol] + Succinate [cytosol]. Succinate transport via ABC system, encoded by WP_051297785.1.

Lipopolysaccharide biosynthesis
- DTDP-L-rhamnose + Nicotinamide adenine dinucleotide phosphate ⇌ DTDP-4-dehydro-6-deoxy-L-mannose + H+ + Nicotinamide adenine dinucleotide phosphate - reduced in the cytosol. DTDP-4-dehydrorhamnose reductase (EC 1.1.1.133), encoded by WP_029088366.1.

Cofactor and Prosthetic Group Metabolism
- Hydrogen peroxide + Reduced thioredoxin → 2 H2O + Oxidized thioredoxin in the cytosol. Hydrogen peroxide reductase (thioredoxin) (EC 1.11.1.16), encoded by (WP_029090198.1 and WP_084500072.1) or (WP_029090198.1 and WP_084500326.1).

Thiamine metabolism
- H2O + Thiamin → 4-Amino-5-hydroxymethyl-2-methylpyrimidine + 4-Methyl-5-(2-hydroxyethyl)-thiazole + H+ in the cytosol. Thiaminase (EC 3.5.99.2), no gene assigned.

Tryptophan metabolism
- 2-Oxoglutarate + L-Tryptophan ⇌ L-Glutamate + Indolepyruvate in the cytosol. Tryptophan transaminase (EC 2.6.1.27), encoded by WP_029088515.1 or WP_029088627.1 or WP_029089402.1 or WP_035281580.1.

Aminosugar metabolism
- H2O + UDP-N-acetyl-D-glucosamine → N-Acetyl-D-mannosamine + H+ + UDP in the cytosol. UDP-N-acetyl-D-glucosamine 2-epimerase (Hydrolysis) (EC 5.1.3.7), encoded by WP_084499797.1.